Pathway: naproxen pharmacodynamics pathway
Species: Rattus rattus
Database: Rat Genome Database Pathway Ontology annotations
Description: The pathway of naproxen-target interaction and of the biochemical or physiological responses to drug. Naproxen is an inhibitor of cyclooxygenase enzymes used in the treatment of pain and inflammation. Genetic variations can cause differences in the response of the organism to the drug.
Identifier: PW:0001915
Parent terms: is a naproxen drug pathway
Evidence codes: ISO sequence orthology

Genes annotated directly: ISO from SMPDB (18):
- Alox12 (arachidonate 12-lipoxygenase, 12S type)
- Alox12b (arachidonate 12-lipoxygenase, 12R type)
- Alox15b (arachidonate 15-lipoxygenase type B)
- Alox5 (arachidonate 5-lipoxygenase)
- Ephx2 (epoxide hydrolase 2)
- Ggt1 (gamma-glutamyltransferase 1)
- Gpx1 (glutathione peroxidase 1)
- LOC116890905 (cytochrome P450 2E1)
- LOC116896241 (cytochrome P450 2U1)
- Lta4h (leukotriene A4 hydrolase)
- Ltc4s (leukotriene C4 synthase)
- Prxl2b (peroxiredoxin like 2B)
- Ptgds (prostaglandin D2 synthase)
- Ptges (prostaglandin E synthase)
- Ptgis (prostaglandin I2 synthase)
- Ptgs1 (prostaglandin-endoperoxide synthase 1)
- Ptgs2 (prostaglandin-endoperoxide synthase 2)
- Tbxas1 (thromboxane A synthase 1)
